Selenocysteinyl-tRNA(Sec) biosynthesis in Sphingomonas rubra

Class: Aminoacyl-tRNA biosynthesis. Proteins placed by automatic annotation (unreviewed entries).

Sub-pathway: L-seryl-tRNA(Sec) from L-serine and tRNA(Sec)
Step 1 of 1: serine--tRNA ligase (EC 6.1.1.11). Genes: serS (SAMN04488241_104195, A0A1I5RXA7)
  tRNA(Sec) + L-serine + ATP = L-seryl-tRNA(Sec) + AMP + diphosphate + H(+) [RHEA:42580]
  tRNA(Ser) + L-serine + ATP = L-seryl-tRNA(Ser) + AMP + diphosphate + H(+) [RHEA:12292]
